Thiamine metabolism - Streptococcus equinus
KEGG pathway seqi00730
Organism: Streptococcus equinus (Prokaryotes > Bacteria > Bacilli > Streptococcus)
Derived from the reference map by orthology, which does not show that the pathway is active here.
Only part of this genome's gene assignments is listed here.
Class: Metabolism > Metabolism of cofactors and vitamins

Reactions
  Adenylyl-[sulfur-carrier protein] => Thiocarboxy-[sulfur-carrier protein]. [Enzyme]-S-sulfanylcysteine + Adenylyl-[sulfur-carrier protein] + Reduced acceptor <=> AMP + Thiocarboxy-[sulfur-carrier protein] + [Enzyme]-cysteine + Acceptor (R07461, EC 2.8.1.4). Catalysed by tRNA uracil 4-sulfurtransferase: A6J79_04930.
  Thiamin monophosphate => Thiamine. Thiamin monophosphate + H2O <=> Thiamine + Orthophosphate (R02135, EC 3.1.3.100). Catalysed by ribosome biogenesis GTPase / thiamine phosphate phosphatase: rsgA (A6J79_01790).
  Thiamine => Thiamin diphosphate. ATP + Thiamine <=> AMP + Thiamin diphosphate (R00619, EC 2.7.6.2). Catalysed by thiamine pyrophosphokinase: A6J79_01780.
  Thiamin diphosphate => Thiamin monophosphate. Thiamin diphosphate + H2O <=> Thiamin monophosphate + Orthophosphate (R00615, EC 3.6.1.-). Catalysed by ribosome biogenesis GTPase / thiamine phosphate phosphatase: rsgA.
  Thiamin diphosphate => Thiamin triphosphate. Thiamin diphosphate + ADP <=> Thiamin triphosphate + AMP (R11319, EC 2.7.4.3). Catalysed by adenylate kinase: A6J79_02400.
  [Enzyme]-cysteine + L-Cysteine => [Enzyme]-S-sulfanylcysteine. [Enzyme]-cysteine + L-Cysteine <=> [Enzyme]-S-sulfanylcysteine + L-Alanine (R07460, EC 2.8.1.7). Catalysed by cysteine desulfurase: A6J79_04925, A6J79_10110.
